Protein homeostasis > ubiquitin-proteasome system > ubiquitin-fold protein conjugation > Cullin-based ubiquitylation complexes > SKP1-CUL1-FBX (SCF) E3 ubiquitin ligase complexes
Solanum lycopersicum, MapMan bin assignment (MapMan store resource 539)

Identifier: 19.2.2.8.1
Parent bin: Protein homeostasis > ubiquitin-proteasome system > ubiquitin-fold protein conjugation > Cullin-based ubiquitylation complexes
Child terms with annotated genes: Protein homeostasis > ubiquitin-proteasome system > ubiquitin-fold protein conjugation > Cullin-based ubiquitylation complexes > SKP1-CUL1-FBX (SCF) E3 ubiquitin ligase complexes > scaffold component CUL1/CUL2 (7); Protein homeostasis > ubiquitin-proteasome system > ubiquitin-fold protein conjugation > Cullin-based ubiquitylation complexes > SKP1-CUL1-FBX (SCF) E3 ubiquitin ligase complexes > target protein binding component SKP1/ASK1 (17); Protein homeostasis > ubiquitin-proteasome system > ubiquitin-fold protein conjugation > Cullin-based ubiquitylation complexes > SKP1-CUL1-FBX (SCF) E3 ubiquitin ligase complexes > UBQ-E2-recruiting component RBX1 (2); Protein homeostasis > ubiquitin-proteasome system > ubiquitin-fold protein conjugation > Cullin-based ubiquitylation complexes > SKP1-CUL1-FBX (SCF) E3 ubiquitin ligase complexes > F-BOX substrate adaptor activities (73); Protein homeostasis > ubiquitin-proteasome system > ubiquitin-fold protein conjugation > Cullin-based ubiquitylation complexes > SKP1-CUL1-FBX (SCF) E3 ubiquitin ligase complexes > adaptor protein exchange factor (CAND1) (1)

Protein homeostasis > ubiquitin-proteasome system > ubiquitin-fold protein conjugation > Cullin-based ubiquitylation complexes > SKP1-CUL1-FBX (SCF) E3 ubiquitin ligase complexes > scaffold component CUL1/CUL2 (7):
- LOC101255534 (cullin-1)
- LOC101247231 (cullin-1-like)
- LOC101248129 (cullin-1-like)
- Solyc01g067140
- LOC101249757 (cullin-1)
- Solyc01g067210
- Solyc06g008710

Protein homeostasis > ubiquitin-proteasome system > ubiquitin-fold protein conjugation > Cullin-based ubiquitylation complexes > SKP1-CUL1-FBX (SCF) E3 ubiquitin ligase complexes > target protein binding component SKP1/ASK1 (17):
LOC101256150, LOC101256470, LOC101268040, Solyc03g093190, Solyc06g009870, LOC101246287, Solyc10g055570, LOC101243954, LOC101257146, LOC101263913, SKP1, SSK2, LOC101246572, Solyc10g055590, LOC101251188, LOC101244826, SSK3

Protein homeostasis > ubiquitin-proteasome system > ubiquitin-fold protein conjugation > Cullin-based ubiquitylation complexes > SKP1-CUL1-FBX (SCF) E3 ubiquitin ligase complexes > UBQ-E2-recruiting component RBX1 (2):
LOC101249890, Solyc06g062940

Protein homeostasis > ubiquitin-proteasome system > ubiquitin-fold protein conjugation > Cullin-based ubiquitylation complexes > SKP1-CUL1-FBX (SCF) E3 ubiquitin ligase complexes > F-BOX substrate adaptor activities (73):
- DOT (DOUBLE TOP)
- HWS (F-box protein HWS)
- LOC101243744 (F-box protein At1g55000)
- LOC101243752 (F-box/LRR-repeat protein 3)
- LOC101243848 (F-box protein 7)
- LOC101244418 (F-box/kelch-repeat protein At3g23880-like)
- LOC101245543 (F-box/kelch-repeat protein At3g23880-like)
- LOC101245757 (F-box protein At1g47056)
- LOC101246998 (F-box protein SKIP2-like)
- LOC101247439 (F-box protein SKIP1)
- LOC101247692 (F-box/kelch-repeat protein At3g23880-like)
- LOC101247773 (F-box protein SKIP2)
- LOC101248725 (F-box/LRR-repeat protein 10)
- LOC101249133 (F-box family protein)
- LOC101249912 (F-box protein AUF1)
- LOC101250166 (F-box protein SKIP27)
- LOC101250923 (EID1-like F-box protein 3)
- LOC101251195 (EID1-like F-box protein 3)
- LOC101253141 (F-box/LRR-repeat protein At5g63520)
- LOC101253522 (F-box/kelch-repeat protein At1g57790-like)
- LOC101253817 (F-box protein SKIP31)
- LOC101254991 (F-box protein SKP2B)
- LOC101255878 (F-box/FBD/LRR-repeat protein At1g13570)
- LOC101256035 (F-box/kelch-repeat protein At3g23880)
- LOC101257383 (F-box/LRR-repeat protein 17-like)
- LOC101257413 (F-box/kelch-repeat protein At3g23880-like)
- LOC101258296 (F-box protein SKIP22)
- LOC101260307 (F-box protein)
- LOC101260766 (F-box/kelch-repeat protein At3g23880-like)
- LOC101260891 (F-box protein CPR1-like)
- LOC101260981 (F-box/LRR-repeat protein At1g67190)
- LOC101261186 (F-box protein CPR1)
- LOC101262341 (F-box/LRR-repeat protein At1g67190-like)
- LOC101262881 (F-box protein At5g39250)
- LOC101262987 (F-box protein At2g32560)
- LOC101264155 (F-box/kelch-repeat protein SKIP4)
- LOC101264292 (F-box protein At1g61340)
- LOC101264509 (F-box/LRR-repeat protein At5g63520-like)
- LOC101264760 (F-box protein FBW2-like)
- LOC101264813 (F-box/LRR-repeat protein At5g63520)
- LOC101264858 (F-box/kelch-repeat protein At3g23880-like)
- LOC101265788 (EID1-like F-box protein 2)
- LOC101266763 (F-box/kelch-repeat protein At3g23880-like)
- LOC101267089 (F-box protein At1g61340)
- LOC101267173 (F-box protein At2g26850-like)
- LOC101267378 (F-box protein At5g67140)
- LOC101267447 (F-box/LRR-repeat protein 17)
- LOC101267814 (F-box protein SKIP16)
- LOC101268742 (F-box protein At4g35930)
- LOC104648487 (F-box protein CPR1-like)
- LOC138348200 (F-box/kelch-repeat protein At3g23880-like)
- LOC543829 (SKIP5-like protein)
- LOC778198 (uncharacterized LOC778198)
- Solyc01g008660
- Solyc01g056280
- Solyc01g067010
- Solyc01g099970
- Solyc01g104230
- Solyc02g070480
- Solyc02g087270
- Solyc04g064440
- Solyc06g063300
- Solyc08g048430
- Solyc09g005480
- Solyc09g005770
- Solyc09g072910
- Solyc10g008450
- Solyc10g075010
- Solyc11g009050
- Solyc12g006130
- Solyc12g098170
- Solyc12g099170
- Solyc12g099550

Protein homeostasis > ubiquitin-proteasome system > ubiquitin-fold protein conjugation > Cullin-based ubiquitylation complexes > SKP1-CUL1-FBX (SCF) E3 ubiquitin ligase complexes > adaptor protein exchange factor (CAND1) (1):
CAND1
